A KEGG organism pathway
Organism: Myotis daubentonii (Daubenton's bat) (Eukaryotes > Animals > Mammals > Chiroptera)
Genes are placed on KEGG's reference pathway by orthology. The organism may not use every step.

## Reaction sequence 1
(1) Lactosylceramide => Lc3Cer. UDP-N-acetyl-D-glucosamine + Lactosylceramide <=> UDP + Lc3Cer (R05971, EC 2.4.1.206). Catalysed by beta-1,3-N-acetylglucosaminyltransferase 5: B3GNT5 (132230153).
(2) Lc3Cer => Lc4Cer. UDP-D-galactose + Lc3Cer <=> UDP + Lc4Cer (R06006, EC 2.4.1.86). Catalysed by beta-1,3-galactosyltransferase 5: B3GALT5 (132229889); beta-1,3-galactosyltransferase 1: B3GALT1 (132238569); beta-1,3-galactosyltransferase 2: B3GALT2 (132222565).

## Further reactions
- Lc3Cer => Paragloboside. UDP-D-galactose + Lc3Cer <=> UDP + Paragloboside (R05977, EC 2.4.1.275, 2.4.1.-). Catalysed by beta-1,4-galactosyltransferase 1: B4GALT1 (132212063); beta-1,4-galactosyltransferase 2: B4GALT2 (132231186); beta-1,4-galactosyltransferase 3: 132216235, B4GALT3 (132221351); beta-1,4-galactosyltransferase 4: B4GALT4 (132230391).
- Lc4Cer => 3'-isoLM1. CMP-N-acetylneuraminate + Lc4Cer <=> CMP + 3'-isoLM1 (R06153, EC 2.4.3.6). Catalysed by N-acetyllactosaminide alpha-2,3-sialyltransferase (sialyltransferase 6): ST3GAL3 (132231191); beta-galactoside alpha-2,3-sialyltransferase (sialyltransferase 4C): ST3GAL4 (132221772).
- Lc4Cer => IV2Fuc-Lc4Cer. GDP-L-fucose + Lc4Cer <=> GDP + IV2Fuc-Lc4Cer (R06156, EC 2.4.1.69). Catalysed by galactoside 2-L-fucosyltransferase 1/2: 132216319, FUT1 (132216632), FUT2 (132216650).
- IV2Fuc-Lc4Cer => Type IA glycolipid. UDP-N-acetyl-D-galactosamine + IV2Fuc-Lc4Cer <=> UDP + Type IA glycolipid (R06167, EC 2.4.1.40). Catalysed by histo-blood group ABO system transferase: ABO (132212524), 132212536.
- IV2Fuc-Lc4Cer => Type IB glycolipid. UDP-D-galactose + IV2Fuc-Lc4Cer <=> UDP + Type IB glycolipid (R06168, EC 2.4.1.37). Catalysed by histo-blood group ABO system transferase: ABO, 132212536.
- (Gal)3 (Glc)1 (GlcNAc)1 (Cer)1 => Type IB glycolipid. GDP-L-fucose + G00038 <=> GDP + Type IB glycolipid (R06170, EC 2.4.1.69). Catalysed by galactoside 2-L-fucosyltransferase 1/2: 132216319, FUT1, FUT2.
- Paragloboside => nLc5Cer. UDP-N-acetyl-D-glucosamine + Paragloboside <=> UDP + nLc5Cer (R05975, EC 2.4.1.149). Catalysed by N-acetyllactosaminide beta-1,3-N-acetylglucosaminyltransferase: B3GNT2 (132213322); beta-1,3-N-acetylglucosaminyltransferase 3: B3GNT3 (132234825); beta-1,3-N-acetylglucosaminyltransferase 4: B3GNT4 (132221839).
- nLc5Cer => nLc6Cer. UDP-D-galactose + nLc5Cer <=> UDP + nLc6Cer (R06033, EC 2.4.1.-). Catalysed by beta-1,4-galactosyltransferase 1: B4GALT1; beta-1,4-galactosyltransferase 3: 132216235, B4GALT3; beta-1,4-galactosyltransferase 4: B4GALT4.
- nLc6Cer => nLc7Cer. UDP-N-acetyl-D-glucosamine + nLc6Cer <=> UDP + nLc7Cer (R05974, EC 2.4.1.149). Catalysed by N-acetyllactosaminide beta-1,3-N-acetylglucosaminyltransferase: B3GNT2; beta-1,3-N-acetylglucosaminyltransferase 3: B3GNT3.
- nLc6Cer => VI2Fuc-nLc6. GDP-L-fucose + nLc6Cer <=> GDP + VI2Fuc-nLc6 (R06035, EC 2.4.1.69). Catalysed by galactoside 2-L-fucosyltransferase 1/2: 132216319, FUT1, FUT2.
- VI2Fuc-nLc6 => (Gal)3 (Glc)1 (GlcNAc)2 (LFuc)2 (Cer)1. GDP-L-fucose + VI2Fuc-nLc6 <=> GDP + G00081 (R06076, EC 2.4.1.152). Catalysed by 4-galactosyl-N-acetylglucosaminide 3-alpha-L-fucosyltransferase: FUT9 (132237062); galactoside alpha-1,3-fucosyltransferase 4: 132241731, FUT4 (132241746).
- (Gal)3 (Glc)1 (GlcNAc)2 (LFuc)2 (Cer)1 => Trifucosyl Lewis y. GDP-L-fucose + G00081 <=> GDP + Trifucosyl Lewis y (R06227, EC 2.4.1.152, 2.4.1.-). Catalysed by 4-galactosyl-N-acetylglucosaminide 3-alpha-L-fucosyltransferase: FUT9; galactoside alpha-1,3-fucosyltransferase 4: 132241731, FUT4.
- VI2Fuc-nLc6 => (Gal)4 (Glc)1 (GlcNAc)2 (LFuc)1 (Cer)1. UDP-D-galactose + VI2Fuc-nLc6 <=> UDP + G00083 (R06190, EC 2.4.1.37). Catalysed by histo-blood group ABO system transferase: ABO, 132212536.
- VI2Fuc-nLc6 => (Gal)3 (GalNAc)1 (Glc)1 (GlcNAc)2 (LFuc)1 (Cer)1. UDP-N-acetyl-D-galactosamine + VI2Fuc-nLc6 <=> UDP + G00072 (R06193, EC 2.4.1.40). Catalysed by histo-blood group ABO system transferase: ABO, 132212536.
- nLc6Cer => VI3NeuAc-nLc6Cer. CMP-N-acetylneuraminate + nLc6Cer <=> CMP + VI3NeuAc-nLc6Cer (R06037, EC 2.4.3.6). Catalysed by N-acetyllactosaminide alpha-2,3-sialyltransferase (sialyltransferase 10): ST3GAL6 (132230456).
- nLc6Cer => V3Fuc-nLc6Cer. GDP-L-fucose + nLc6Cer <=> GDP + V3Fuc-nLc6Cer (R06038, EC 2.4.1.152, 2.4.1.-). Catalysed by 4-galactosyl-N-acetylglucosaminide 3-alpha-L-fucosyltransferase: FUT9; galactoside alpha-1,3-fucosyltransferase 4: 132241731, FUT4.
- V3Fuc-nLc6Cer => V3Fuc,III3Fuc-nLc6Cer. GDP-L-fucose + V3Fuc-nLc6Cer <=> GDP + V3Fuc,III3Fuc-nLc6Cer (R06221, EC 2.4.1.152, 2.4.1.-). Catalysed by 4-galactosyl-N-acetylglucosaminide 3-alpha-L-fucosyltransferase: FUT9; galactoside alpha-1,3-fucosyltransferase 4: 132241731, FUT4.
- nLc6Cer => (Gal)3 (Glc)1 (GlcNAc)3 (Cer)1. UDP-N-acetyl-D-glucosamine + nLc6Cer <=> UDP + G00077 (R06189, EC 2.4.1.150). Catalysed by N-acetyllactosaminide beta-1,6-N-acetylglucosaminyltransferase: GCNT2 (132230720), 132230722.
- nLc6Cer => III3Fuc-nLc6Cer. GDP-L-fucose + nLc6Cer <=> GDP + III3Fuc-nLc6Cer (R06230, EC 2.4.1.152, 2.4.1.-). Catalysed by 4-galactosyl-N-acetylglucosaminide 3-alpha-L-fucosyltransferase: FUT9; galactoside alpha-1,3-fucosyltransferase 4: 132241731, FUT4.
- IV3Gala-nLc4-Cer => Type II B antigen. GDP-L-fucose + IV3Gala-nLc4-Cer <=> GDP + Type II B antigen (R06027, EC 2.4.1.-). Catalysed by galactoside 2-L-fucosyltransferase 1/2: 132216319, FUT1, FUT2.
- Paragloboside => IV2Fuc-nLc4Cer. GDP-L-fucose + Paragloboside <=> GDP + IV2Fuc-nLc4Cer (R06024, EC 2.4.1.69). Catalysed by galactoside 2-L-fucosyltransferase 1/2: 132216319, FUT1, FUT2.
- IV2Fuc-nLc4Cer => Type II B antigen. UDP-D-galactose + IV2Fuc-nLc4Cer <=> UDP + Type II B antigen (R06029, EC 2.4.1.37). Catalysed by histo-blood group ABO system transferase: ABO, 132212536.
- IV2Fuc-nLc4Cer => III3,IV2Fuc-nLc4Cer. GDP-L-fucose + IV2Fuc-nLc4Cer <=> GDP + III3,IV2Fuc-nLc4Cer (R06095, EC 2.4.1.152, 2.4.1.-). Catalysed by 4-galactosyl-N-acetylglucosaminide 3-alpha-L-fucosyltransferase: FUT9; galactoside alpha-1,3-fucosyltransferase 4: 132241731, FUT4.
- IV2Fuc-nLc4Cer => Type II A antigen. UDP-N-acetyl-D-galactosamine + IV2Fuc-nLc4Cer <=> UDP + Type II A antigen (R06187, EC 2.4.1.40). Catalysed by histo-blood group ABO system transferase: ABO, 132212536.
- Paragloboside => III3Fuc-nLc4Cer. GDP-L-fucose + Paragloboside <=> GDP + III3Fuc-nLc4Cer (R06025, EC 2.4.1.152, 2.4.1.-). Catalysed by 4-galactosyl-N-acetylglucosaminide 3-alpha-L-fucosyltransferase: FUT9; galactoside alpha-1,3-fucosyltransferase 4: 132241731, FUT4.
- Paragloboside => Sialyl-3-paragloboside. CMP-N-acetylneuraminate + Paragloboside <=> CMP + Sialyl-3-paragloboside (R06026, EC 2.4.3.6). Catalysed by N-acetyllactosaminide alpha-2,3-sialyltransferase (sialyltransferase 10): ST3GAL6.
- Sialyl-3-paragloboside => 3',8'-LD1. CMP-N-acetylneuraminate + Sialyl-3-paragloboside <=> CMP + 3',8'-LD1 (R06032, EC 2.4.3.8). Catalysed by alpha-N-acetylneuraminate alpha-2,8-sialyltransferase (sialyltransferase 8A): ST8SIA1 (132227371).
- Sialyl-3-paragloboside => IV3NeuAc,III3Fuc-nLc4Cer. GDP-L-fucose + Sialyl-3-paragloboside <=> GDP + IV3NeuAc,III3Fuc-nLc4Cer (R06075, EC 2.4.1.-). Catalysed by galactoside alpha-1,3-fucosyltransferase 4: 132241731, FUT4; galactoside alpha-1,3-fucosyltransferase 7: FUT7 (132212623).
- Sialyl-3-paragloboside => IV4GalNAcb-SPG ganglioside. Sialyl-3-paragloboside + UDP-N-acetyl-D-galactosamine <=> IV4GalNAcb-SPG ganglioside + UDP (R13169, EC 2.4.1.165). Catalysed by beta-1,4-N-acetylgalactosaminyltransferase 2: B4GALNT2 (132218861).
- Paragloboside => IV4Gala-nLc4-Cer. UDP-D-galactose + Paragloboside <=> UDP + IV4Gala-nLc4-Cer (R11375, EC 2.4.1.228). Catalysed by lactosylceramide 4-alpha-galactosyltransferase: 132223453, 132223544, A4GALT (132225824).
- Paragloboside => PX2. UDP-N-acetyl-D-galactosamine + Paragloboside <=> UDP + PX2 (R11378, EC 2.4.1.79). Catalysed by galactosylgalactosylglucosylceramide beta-D-acetylgalactosaminyltransferase: B3GALNT1 (132230073).
- Gal-TypeIIA glycolipid => Type IIIH glycolipid. GDP-L-fucose + Gal-TypeIIA glycolipid <=> GDP + Type IIIH glycolipid (R06031, EC 2.4.1.69). Catalysed by galactoside 2-L-fucosyltransferase 1/2: 132216319, FUT1, FUT2.
- Type IIIH glycolipid => Type IIIA glycolipid. UDP-N-acetyl-D-galactosamine + Type IIIH glycolipid <=> UDP + Type IIIA glycolipid (R06197, EC 2.4.1.40). Catalysed by histo-blood group ABO system transferase: ABO, 132212536.
- nLc8Cer => (Gal)4 (Glc)1 (GlcNAc)3 (LFuc)1 (Cer)1. GDP-L-fucose + nLc8Cer <=> GDP + G00084 (R06039, EC 2.4.1.152, 2.4.1.-). Catalysed by 4-galactosyl-N-acetylglucosaminide 3-alpha-L-fucosyltransferase: FUT9; galactoside alpha-1,3-fucosyltransferase 4: 132241731, FUT4.
- (Gal)4 (Glc)1 (GlcNAc)3 (LFuc)1 (Cer)1 => (Gal)4 (Glc)1 (GlcNAc)3 (LFuc)2 (Cer)1. GDP-L-fucose + G00084 <=> GDP + G00085 (R06222, EC 2.4.1.152, 2.4.1.-). Catalysed by 4-galactosyl-N-acetylglucosaminide 3-alpha-L-fucosyltransferase: FUT9; galactoside alpha-1,3-fucosyltransferase 4: 132241731, FUT4.
- (Gal)4 (Glc)1 (GlcNAc)3 (LFuc)2 (Cer)1 => (Gal)4 (Glc)1 (GlcNAc)3 (LFuc)3 (Cer)1. GDP-L-fucose + G00085 <=> GDP + G00086 (R06224, EC 2.4.1.152, 2.4.1.-). Catalysed by 4-galactosyl-N-acetylglucosaminide 3-alpha-L-fucosyltransferase: FUT9; galactoside alpha-1,3-fucosyltransferase 4: 132241731, FUT4.
- (Gal)4 (GalNAc)1 (Glc)1 (GlcNAc)2 (LFuc)1 (Cer)1 => (Gal)4 (GalNAc)1 (Glc)1 (GlcNAc)2 (LFuc)2 (Cer)1. GDP-L-fucose + G00073 <=> GDP + G00074 (R06041, EC 2.4.1.69). Catalysed by galactoside 2-L-fucosyltransferase 1/2: 132216319, FUT1, FUT2.
- (Gal)4 (GalNAc)1 (Glc)1 (GlcNAc)2 (LFuc)2 (Cer)1 => Type IIIAb. UDP-N-acetyl-D-galactosamine + G00074 <=> UDP + Type IIIAb (R06191, EC 2.4.1.40). Catalysed by histo-blood group ABO system transferase: ABO, 132212536.
- GDP-L-fucose + iso-nLc8Cer <=> GDP + Monofucosyllactoisooctaosylceramide (R06085, EC 2.4.1.69). Catalysed by galactoside 2-L-fucosyltransferase 1/2: 132216319, FUT1, FUT2.
- GDP-L-fucose + Monofucosyllactoisooctaosylceramide <=> GDP + G00079 (R06086, EC 2.4.1.69). Catalysed by galactoside 2-L-fucosyltransferase 1/2: 132216319, FUT1, FUT2.
- GDP-L-fucose + iso-nLc8Cer <=> GDP + Monofucosyllactoisooctaosylceramide (R06089, EC 2.4.1.69). Catalysed by galactoside 2-L-fucosyltransferase 1/2: 132216319, FUT1, FUT2.
- GDP-L-fucose + Monofucosyllactoisooctaosylceramide <=> GDP + G00079 (R06090, EC 2.4.1.69). Catalysed by galactoside 2-L-fucosyltransferase 1/2: 132216319, FUT1, FUT2.

Name of this pathway: Glycosphingolipid biosynthesis - lacto and neolacto series - Myotis daubentonii (Daubenton's bat)
KEGG pathway mdt00601
Class: Metabolism > Glycan biosynthesis and metabolism

## Modules complete in this genome
- Glycosphingolipid biosynthesis, lacto-series, LacCer => Lc4Cer (M00070)
- Glycosphingolipid biosynthesis, neolacto-series, LacCer => nLc4Cer (M00071)
